Protein homeostasis > ubiquitin-proteasome system > ubiquitin-fold protein conjugation > SUMO conjugation (sumoylation) > SUMO E3 ligase activities > E3 ligase (HPY2/NSE2)
Setaria italica, MapMan bin assignment (PLAZA 5.0)

Identifier: 19.2.2.2.4.2
Parent bin: Protein homeostasis > ubiquitin-proteasome system > ubiquitin-fold protein conjugation > SUMO conjugation (sumoylation) > SUMO E3 ligase activities

Genes assigned to this bin (1):
- Seita.3G146900
